Pathway: Lysine biosynthesis - Peribacillus sp. R9-11
KEGG pathway peri00300
Organism: Peribacillus sp. R9-11 (Prokaryotes > Bacteria > Bacilli > Peribacillus)
Genes are placed on KEGG's reference pathway by orthology. The organism may not use every step.
Class: Metabolism > Amino acid metabolism

## Lysine biosynthesis, acetyl-DAP pathway, aspartate => lysine (module M00525, complete in this genome)
1. L-Aspartate => 4-Phospho-L-aspartate. ATP + L-Aspartate <=> ADP + 4-Phospho-L-aspartate (R00480, EC 2.7.2.4). Catalysed by aspartate kinase: RE409_02550, dapG (RE409_09070), RE409_20395.
2. 4-Phospho-L-aspartate => L-Aspartate 4-semialdehyde. L-Aspartate 4-semialdehyde + Orthophosphate + NADP+ <=> 4-Phospho-L-aspartate + NADPH + H+ (R02291, EC 1.2.1.11). Catalysed by aspartate-semialdehyde dehydrogenase: asd (RE409_09065).
3. L-Aspartate 4-semialdehyde => (2S,4S)-4-Hydroxy-2,3,4,5-tetrahydrodipicolinate. L-Aspartate 4-semialdehyde + Pyruvate <=> (2S,4S)-4-Hydroxy-2,3,4,5-tetrahydrodipicolinate + H2O (R10147, EC 4.3.3.7). Catalysed by 4-hydroxy-tetrahydrodipicolinate synthase: dapA (RE409_09075).
4. (2S,4S)-4-Hydroxy-2,3,4,5-tetrahydrodipicolinate => 2,3,4,5-Tetrahydrodipicolinate. 2,3,4,5-Tetrahydrodipicolinate + NAD+ + H2O <=> (2S,4S)-4-Hydroxy-2,3,4,5-tetrahydrodipicolinate + NADH + H+ (R04198, EC 1.17.1.8). Catalysed by 4-hydroxy-tetrahydrodipicolinate reductase: dapB (RE409_17840). Alternatively: 2,3,4,5-Tetrahydrodipicolinate + NADP+ + H2O <=> (2S,4S)-4-Hydroxy-2,3,4,5-tetrahydrodipicolinate + NADPH + H+ (R04199, EC 1.17.1.8). Catalysed by 4-hydroxy-tetrahydrodipicolinate reductase: dapB.
5. 2,3,4,5-Tetrahydrodipicolinate => N-Acetyl-L-2-amino-6-oxopimelate. 2,3,4,5-Tetrahydrodipicolinate + Acetyl-CoA + H2O <=> N-Acetyl-L-2-amino-6-oxopimelate + CoA (R04364, EC 2.3.1.89). Catalysed by tetrahydrodipicolinate N-acetyltransferase: dapD (RE409_07880).
6. N-Acetyl-L-2-amino-6-oxopimelate => N6-Acetyl-LL-2,6-diaminoheptanedioate. N6-Acetyl-LL-2,6-diaminoheptanedioate + 2-Oxoglutarate <=> N-Acetyl-L-2-amino-6-oxopimelate + L-Glutamate (R04467, EC 2.6.1.-). Catalysed by aminotransferase: RE409_07780.
7. N6-Acetyl-LL-2,6-diaminoheptanedioate <=> LL-2,6-Diaminoheptanedioate. N6-Acetyl-LL-2,6-diaminoheptanedioate + H2O <=> Acetate + LL-2,6-Diaminoheptanedioate (R02733, EC 3.5.1.47). Catalysed by N-acetyldiaminopimelate deacetylase: RE409_07885.
8. LL-2,6-Diaminoheptanedioate <=> meso-2,6-Diaminoheptanedioate (R02735, EC 5.1.1.7). Catalysed by diaminopimelate epimerase: dapF (RE409_16480).
9. meso-2,6-Diaminoheptanedioate => L-Lysine. meso-2,6-Diaminoheptanedioate <=> L-Lysine + CO2 (R00451, EC 4.1.1.20). Catalysed by diaminopimelate decarboxylase: lysA (RE409_18245).

## Lysine biosynthesis, succinyl-DAP pathway, aspartate => lysine (module M00016, partly present)
1. L-Aspartate => 4-Phospho-L-aspartate. Reaction R00480 (RE409_02550, dapG, RE409_20395), as in step 1 of module M00525.
2. 4-Phospho-L-aspartate => L-Aspartate 4-semialdehyde. Reaction R02291 (asd), as in step 2 of module M00525.
3. L-Aspartate 4-semialdehyde => (2S,4S)-4-Hydroxy-2,3,4,5-tetrahydrodipicolinate. Reaction R10147 (dapA), as in step 3 of module M00525.
4. (2S,4S)-4-Hydroxy-2,3,4,5-tetrahydrodipicolinate => 2,3,4,5-Tetrahydrodipicolinate. Reaction R04198 (dapB), as in step 4 of module M00525. Alternatively: Reaction R04199 (dapB), as in step 4 of module M00525.
5. 2,3,4,5-Tetrahydrodipicolinate => N-Succinyl-2-L-amino-6-oxoheptanedioate. Reaction R04365. No gene is listed for this step.
6. N-Succinyl-2-L-amino-6-oxoheptanedioate <=> N-Succinyl-LL-2,6-diaminoheptanedioate. N-Succinyl-LL-2,6-diaminoheptanedioate + 2-Oxoglutarate <=> N-Succinyl-2-L-amino-6-oxoheptanedioate + L-Glutamate (R04475, EC 2.6.1.17). Catalysed by acetylornithine/N-succinyldiaminopimelate aminotransferase: RE409_06775.
7. N-Succinyl-LL-2,6-diaminoheptanedioate => LL-2,6-Diaminoheptanedioate. N-Succinyl-LL-2,6-diaminoheptanedioate + H2O <=> Succinate + LL-2,6-Diaminoheptanedioate (R02734, EC 3.5.1.18). Catalysed by succinyl-diaminopimelate desuccinylase: RE409_02675, RE409_13445, RE409_14290, RE409_14495, pepV (RE409_21220).
8. LL-2,6-Diaminoheptanedioate <=> meso-2,6-Diaminoheptanedioate. Reaction R02735 (dapF), as in step 8 of module M00525.
9. meso-2,6-Diaminoheptanedioate => L-Lysine. Reaction R00451 (lysA), as in step 9 of module M00525.

## Further reactions
2-Oxoadipate <=> L-2-Aminoadipate. L-2-Aminoadipate + 2-Oxoglutarate <=> 2-Oxoadipate + L-Glutamate (R01939, EC 2.6.1.39). Catalysed by 2-aminoadipate transaminase: RE409_14455.
2,3,4,5-Tetrahydrodipicolinate <=> LL-2,6-Diaminoheptanedioate. LL-2,6-Diaminoheptanedioate + 2-Oxoglutarate <=> 2,3,4,5-Tetrahydrodipicolinate + L-Glutamate + H2O (R07613, EC 2.6.1.83). Catalysed by LL-diaminopimelate aminotransferase: RE409_03320, RE409_13510.
meso-2,6-Diaminoheptanedioate => UDP-N-acetylmuramoyl-L-alanyl-gamma-D-glutamyl-meso-2,6-diaminopimelate. ATP + UDP-N-acetylmuramoyl-L-alanyl-D-glutamate + meso-2,6-Diaminoheptanedioate <=> ADP + Orthophosphate + UDP-N-acetylmuramoyl-L-alanyl-gamma-D-glutamyl-meso-2,6-diaminopimelate (R02788, EC 6.3.2.13). Catalysed by UDP-N-acetylmuramoyl-L-alanyl-D-glutamate--2,6-diaminopimelate ligase: RE409_08280.
UDP-N-acetylmuramoyl-L-alanyl-gamma-D-glutamyl-meso-2,6-diaminopimelate => UDP-N-acetylmuramoyl-L-alanyl-D-glutamyl-6-carboxy-L-lysyl-D-alanyl-D-alanine. ATP + UDP-N-acetylmuramoyl-L-alanyl-gamma-D-glutamyl-meso-2,6-diaminopimelate + D-Alanyl-D-alanine <=> ADP + Orthophosphate + UDP-N-acetylmuramoyl-L-alanyl-D-glutamyl-6-carboxy-L-lysyl-D-alanyl-D-alanine (R04617, EC 6.3.2.10). Catalysed by UDP-N-acetylmuramoyl-tripeptide--D-alanyl-D-alanine ligase: murF (RE409_01450).
L-Homoserine <=> L-Aspartate 4-semialdehyde. L-Homoserine + NAD+ <=> L-Aspartate 4-semialdehyde + NADH + H+ (R01773, EC 1.1.1.3). Catalysed by homoserine dehydrogenase: RE409_25330.
L-Homoserine <=> L-Aspartate 4-semialdehyde. L-Homoserine + NADP+ <=> L-Aspartate 4-semialdehyde + NADPH + H+ (R01775, EC 1.1.1.3). Catalysed by homoserine dehydrogenase: RE409_25330.

## Modules complete in this genome
Lysine biosynthesis, DAP aminotransferase pathway, aspartate => lysine (M00527)
Lysine biosynthesis, acetyl-DAP pathway, aspartate => lysine (M00525)
